Polypeptide chain elongation in Blastopirellula retiformator

Class: Protein biosynthesis. Proteins placed by automatic annotation (unreviewed entries).

Other members. Genes: efp (Enr8_05280, A0A5C5VJQ9)
